Starch and sucrose metabolism - Hymenobacter qilianensis
KEGG pathway hqi00500
Organism: Hymenobacter qilianensis (Prokaryotes > Bacteria > Bacteroidota > Hymenobacter)
Derived from the reference map by orthology, which does not show that the pathway is active here.
Class: Metabolism > Carbohydrate metabolism

## Reactions
* ADP-glucose => Amylose. ADP-glucose + Amylose <=> ADP + Amylose (R02421, EC 2.4.1.21). Catalysed by starch synthase: H9L05_07300.
* Starch => D-Glucose 1-phosphate. Starch + Orthophosphate <=> Amylose + D-Glucose 1-phosphate (R02111, EC 2.4.1.1). Catalysed by 4-alpha-glucanotransferase: H9L05_05945; pullulanase: pulA (H9L05_08250).
* alpha,alpha-Trehalose => D-Glucose. alpha,alpha-Trehalose + H2O <=> 2 D-Glucose (R00010, EC 3.2.1.28). Catalysed by alpha,alpha-trehalase: treF (H9L05_08090).
* D-Glucose 6-phosphate <=> D-Fructose 6-phosphate (R00771, EC 5.3.1.9). Catalysed by transaldolase / glucose-6-phosphate isomerase: H9L05_20470.
* UDP-glucose + D-Glucose 6-phosphate => alpha,alpha'-Trehalose 6-phosphate. UDP-glucose + alpha-D-Glucose 6-phosphate <=> UDP + alpha,alpha'-Trehalose 6-phosphate (R02737, EC 2.4.1.15). Catalysed by trehalose 6-phosphate synthase/phosphatase: H9L05_20815.
* alpha,alpha'-Trehalose 6-phosphate => alpha,alpha-Trehalose. alpha,alpha'-Trehalose 6-phosphate + H2O <=> alpha,alpha-Trehalose + Orthophosphate (R02778, EC 3.1.3.12). Catalysed by trehalose 6-phosphate synthase/phosphatase: H9L05_20815.
* Cellobiose => D-Glucose. Cellobiose + H2O <=> 2 D-Glucose (R00306, EC 3.2.1.21). Catalysed by beta-glucosidase: H9L05_13010, H9L05_20760.
* Cellodextrin => Cellobiose + D-Glucose. Cellodextrin + (n-2) H2O <=> (n-2) D-Glucose + Cellobiose (R02887, EC 3.2.1.21). Catalysed by beta-glucosidase: H9L05_13010, H9L05_20760.
* Maltose => D-Glucose. Maltose + H2O <=> 2 D-Glucose (R00028, EC 3.2.1.20). Catalysed by alpha-glucosidase: H9L05_12600, H9L05_15430.
* Maltose => D-Glucose + Amylose. Amylose + n D-Glucose <=> n Maltose (R05196, EC 2.4.1.25). Catalysed by 4-alpha-glucanotransferase: H9L05_05945.
* Sucrose => D-Glucose + D-Fructose. Sucrose + H2O <=> D-Fructose + D-Glucose (R00801, EC 3.2.1.20). Catalysed by alpha-glucosidase: H9L05_12600, H9L05_15430.
* D-Fructose => D-Fructose 6-phosphate. ATP + D-Fructose <=> ADP + D-Fructose 6-phosphate (R00760, EC 2.7.1.4). Catalysed by fructokinase: H9L05_14970.
* beta-D-Glucoside => D-Glucose. beta-D-Glucoside + H2O <=> D-Glucose + ROH (R03527, EC 3.2.1.21). Catalysed by beta-glucosidase: H9L05_13010, H9L05_20760.
